Organism: Cyanidioschyzon merolae
Source: MapMan bin assignment (Mercator4 X4, Ensembl Plants 39)

Triterpenoid synthase (1):
CYME_CMJ009C

Cycloartenol (2):
CYME_CMG178C, CYME_CMH256C

Carotenoid (6):
- CYME_CMK050C (lycopene beta cyclase, chloroplast precursor)
- CYME_CMQ364C (hypothetical protein, conserved)
- CYME_CMM166C (phytoene synthase)
- CYME_CMT061C (zeta-carotene desaturase)
- CYME_CMN268C (probable carotenoid cis-trans isomerase, CrtH)
- CYME_CMK151C (phytoene desaturase)

MapMan bin: Secondary metabolism > terpenoids > terpenoid synthesis
Identifier: 9.1.3
Parent bin: Secondary metabolism > terpenoids
Child terms with annotated genes: Secondary metabolism > terpenoids > terpenoid synthesis > triterpenoid synthase (1); Secondary metabolism > terpenoids > terpenoid synthesis > cycloartenol synthesis (2); Secondary metabolism > terpenoids > terpenoid synthesis > carotenoid metabolism (6)
